DTDP-L-rhamnose biosynthesis in Mycolicibacterium thermoresistibile ATCC 19527

Class: Carbohydrate biosynthesis. Proteins placed by automatic annotation (unreviewed entries).

Member: dTDP-4-dehydrorhamnose 3,5-epimerase (EC 5.1.3.13). Genes: KEK_12203 (G7CKE8)
  dTDP-4-dehydro-6-deoxy-alpha-D-glucose = dTDP-4-dehydro-beta-L-rhamnose [RHEA:16969]
Other members. Genes: KEK_22709 (G7CNE4)
